Tricarboxylic acid cycle in Alteromonas aestuariivivens

Class: Carbohydrate metabolism. Proteins placed by automatic annotation (unreviewed entries).

Sub-pathway: isocitrate from oxaloacetate
Step 1 of 2: citrate synthase (unknown stereospecificity) (EC 2.3.3.16); citrate (Si)-synthase (EC 2.3.3.1). Genes: DXV75_08295 (A0A3D8M8F0)
  oxaloacetate + acetyl-CoA + H2O = citrate + CoA + H(+) [RHEA:16845]
Step 1 of 2: citrate synthase (unknown stereospecificity) (EC 2.3.3.16); citrate (Si)-synthase (EC 2.3.3.1); 2-methylcitrate synthase (EC 2.3.3.5). Genes: DXV75_00555 (A0A3D8ME18)
  oxaloacetate + acetyl-CoA + H2O = citrate + CoA + H(+) [RHEA:16845]
  propanoyl-CoA + oxaloacetate + H2O = (2S,3S)-2-methylcitrate + CoA + H(+) [RHEA:23780]
Step 2 of 2: aconitate hydratase (EC 4.2.1.3); 2-methylisocitrate dehydratase (EC 4.2.1.99). Genes: acnB (DXV75_03645, A0A3D8MCV3)
  citrate = D-threo-isocitrate [RHEA:10336]
  (2S,3R)-3-hydroxybutane-1,2,3-tricarboxylate = 2-methyl-cis-aconitate + H2O [RHEA:17941]

Sub-pathway: succinate from succinyl-CoA (ligase route)
Step 1 of 1: succinate--CoA ligase (ADP-forming) (EC 6.2.1.5); succinate--CoA ligase (GDP-forming) (EC 6.2.1.4). Genes: sucD (DXV75_08255, A0A3D8M855), sucC (DXV75_08260, A0A3D8M8K0)
  succinate + ATP + CoA = succinyl-CoA + ADP + phosphate [RHEA:17661]
  GTP + succinate + CoA = succinyl-CoA + GDP + phosphate [RHEA:22120]

Sub-pathway: fumarate from succinate (eukaryal route)
Step 1 of 1: succinate dehydrogenase (EC 1.3.5.1). Genes: DXV75_08280 (A0A3D8M8Y2)
  a quinone + succinate = fumarate + a quinol [RHEA:40523]

Not placed at a step:
Other members. Genes: sdhD (DXV75_08285, A0A3D8M8B0)
